EMBL GEMs Nonlabens ulvanivorans PLR: Arginine and proline metabolism
Organism: Nonlabens ulvanivorans PLR
23 reactions and 19 genes.
The model file names no subsystems; reactions are grouped by the subsystem or pathway that their identifiers have in BiGG, VMH, KEGG or MetaCyc, so a group may be only a fragment of its pathway.

reaction | equation | compartment | EC | gene rule | PMID
Acetylornithine deacetylase | N2-Acetyl-L-ornithine + H2O → Acetate + Ornithine | cytosol | 3.5.1.16 | WP_036580443.1 | -
Ornithine carbamoyltransferase | Carbamoyl phosphate + Ornithine ⇌ L-Citrulline + H+ + Phosphate | cytosol | 2.1.3.3 | WP_036580438.1 | -
Argininosuccinate synthase | L-Aspartate + ATP + L-Citrulline → AMP + N(omega)-(L-Arginino)succinate + H+ + Diphosphate | cytosol | 6.3.4.5 | WP_036580429.1 | -
Argininosuccinate lyase | N(omega)-(L-Arginino)succinate ⇌ L-Arginine + Fumarate | cytosol | 4.3.2.1 | WP_036580445.1 | -
Arginine decarboxylase | L-Arginine + H+ → Agmatine + CO2 | cytosol | 4.1.1.19 | WP_036582434.1 | -
Agmatinase | Agmatine + H2O → Putrescine + Urea | cytosol | 3.5.3.11 | WP_036582437.1 | -
Putrescine Transaminase | 2-Oxoglutarate + Putrescine → 4-Aminobutanal + L-Glutamate | cytosol | 2.6.1.82 | - | -
Aminobutyraldehyde dehydrogenase | 4-Aminobutanal + H2O + NAD+ → 4-Aminobutanoate + 2 H+ + NADH | cytosol | 1.2.1.3 | WP_036585037.1 | -
N-acetylglutamate synthase | Acetyl-CoA + L-Glutamate → N-Acetyl-L-glutamate + CoA + H+ | cytosol | 2.3.1.1 | - | -
Acetylglutamate kinase | N-Acetyl-L-glutamate + ATP → N-Acetyl-L-glutamyl 5-phosphate + ADP | cytosol | 2.7.2.8 | WP_036580440.1 | -
N-acetyl-g-glutamyl-phosphate reductase | N-Acetyl-L-glutamate 5-semialdehyde + NADP+ + Phosphate ⇌ N-Acetyl-L-glutamyl 5-phosphate + H+ + NADPH | cytosol | 1.2.1.38 | WP_036580430.1 | -
Acetylornithine transaminase | N2-Acetyl-L-ornithine + 2-Oxoglutarate ⇌ N-Acetyl-L-glutamate 5-semialdehyde + L-Glutamate | cytosol | 2.6.1.11 | WP_036580435.1 or WP_036584783.1 | -
N-acetylornithine deacetylase | N-Acetyl-L-glutamate 5-semialdehyde + H2O → Acetate + L-Glutamate 5-semialdehyde | cytosol | - | WP_036580443.1 | -
L-glutamate 5-semialdehyde dehydratase (spontaneous) | L-Glutamate 5-semialdehyde → 1-Pyrroline-5-carboxylate + H+ + H2O | cytosol | - | none (spontaneous) | -
1-pyrroline-5-carboxylate dehydrogenase | 1-Pyrroline-5-carboxylate + 2 H2O + NAD+ → L-Glutamate + H+ + NADH | cytosol | 1.5.1.12 | WP_036579125.1 or WP_036584228.1 | -
Pyrroline-5-carboxylate reductase | 1-Pyrroline-5-carboxylate + 2 H+ + NADPH → NADP+ + L-Proline | cytosol | 1.5.1.2 | WP_036580433.1 | -
Proline dehydrogenase | FAD + L-Proline → 1-Pyrroline-5-carboxylate + FADH2 + H+ | cytosol | 1.5.99.8 | WP_036579125.1 | -
Pyrroline-5-carboxylate reductase(nadh) | 1-Pyrroline-5-carboxylate + 2 H+ + NADH → NAD+ + L-Proline | cytosol | 1.5.99.8 | WP_036580433.1 | -
Ornithine transaminase | 2-Oxoglutarate + Ornithine → L-Glutamate + L-Glutamate 5-semialdehyde | cytosol | 2.6.1.13 | WP_036580435.1 | -
Aminopeptidase (pro-gly) | H2O + L-Prolinylglycine → Glycine + L-Proline | cytosol | - | WP_036584723.1 or WP_036585447.1 | -
Carbamoyl-phosphate synthase (glutamine-hydrolysing) | 2 ATP + L-Glutamine + H2O + Bicarbonate → 2 ADP + Carbamoyl phosphate + L-Glutamate + 2 H+ + Phosphate | cytosol | 6.3.5.5 | carB [WP_036578944_1] or WP_036580364.1 or (carB [WP_036578944_1] and WP_036580364.1) | -
Succinate-semialdehyde dehydrogenase (NAD) | H2O + NAD+ + Succinic semialdehyde → 2 H+ + NADH + Succinate | cytosol | 1.2.1.24 | WP_036580751.1 | -
Succinate-semialdehyde dehydrogenase (NADP) | H2O + NADP+ + Succinic semialdehyde → 2 H+ + NADPH + Succinate | cytosol | 1.2.1.79 | WP_036580751.1 | -